Lipoprotein biosynthesis (N-acyl transfer) in Gilliamella bombicola

Class: Protein modification. Proteins placed by automatic annotation (unreviewed entries).

Member: apolipoprotein N-acyltransferase (EC 2.3.1.269). Genes: lnt (GA0061081_101138, A0A1C3YVK7)
  N-terminal S-1,2-diacyl-sn-glyceryl-L-cysteinyl-[lipoprotein] + a glycerophospholipid = N-acyl-S-1,2-diacyl-sn-glyceryl-L-cysteinyl-[lipoprotein] + a 2-acyl-sn-glycero-3-phospholipid + H(+) [RHEA:48228]
